Organism: Ziziphus jujuba
Source: PlantRegMap
Method: promoter scan with the factor's binding motif, no further support

Genes with the motif in their promoter (1761):
LOC107428220, LOC107424942, LOC107420520, LOC107416305, LOC107425282, LOC107405834, LOC107407243, LOC107424828, LOC107414835, LOC107425436, LOC107423936, LOC107420297, LOC107415888, LOC107434901, LOC107409395, LOC107417682, LOC107409702, LOC107429725, LOC107419818, LOC107434504, LOC107409222, LOC107410527, LOC107426384, LOC107408919, LOC107428447,
LOC107429936, LOC107418808, LOC107428504, LOC107407904, TRNAF-GAA, LOC107405241, LOC107419946, LOC107410412, LOC107406232, LOC107429953, LOC107410356, TRNAD-GUC, LOC107408584, LOC107412917, LOC107414067, LOC107413759, LOC107408038, LOC107434031, LOC107428122, LOC107420563, LOC107414616, LOC107428011, LOC107413519, LOC107433381, LOC107419401,
LOC107429927, LOC107408141, LOC107409306, LOC107434557, LOC107404027, LOC107407644, LOC107409610, LOC107422964, LOC107415315, LOC107425934, LOC107410007, LOC107406925, LOC107408322, LOC107417750, LOC107431714, LOC107406174, TRNAE-CUC, LOC107405595, LOC107422961, LOC107408079, LOC107412387, LOC107429425, LOC107418782, LOC107421706, LOC107408825,
LOC107419487, LOC107419958, LOC107432914, LOC107407527, LOC107432357, LOC107430048, LOC107429477, LOC107409561, LOC107408830, LOC107409640, LOC107418100, LOC107421155, LOC107405745, LOC107423960, LOC107410391, LOC107421226, LOC107419216, LOC107427012, LOC107434447, LOC107425935, LOC107403385, LOC107422391, LOC107433328, LOC107419334, LOC107428642,
LOC107416683, LOC107407673, LOC107405090, LOC107409284, LOC107408905, LOC107434573, LOC107426282, LOC107420717, LOC107420559, LOC107424237, LOC107420398, LOC107404557, LOC107422041, LOC107408978, LOC107405707, LOC107407857, LOC107415327, LOC107413314, LOC107409260, LOC107419377, LOC107416574, LOC107418971, LOC107408639, LOC107407549, LOC107425026,
LOC107413529, LOC107409675, LOC107432117, LOC107413251, LOC107414426, LOC107405953, LOC107416869, LOC107416541, LOC107432171, LOC107431657, LOC107410176, LOC107426075, LOC107431823, LOC107429461, LOC107427520, LOC107421758, LOC107434483, LOC107406328, LOC107420221, LOC107408021, LOC107410824, LOC107417155, LOC107433987, LOC107430316, LOC107409290,
LOC107418906, LOC107426329, LOC107410895, LOC107407555, LOC107411276, LOC107417157, LOC107411177, LOC107409498, LOC107417531, LOC107411575, LOC107434472, LOC107405697, LOC107424936, LOC107431401, LOC107433316, TRNAS-GCU, LOC107423410, LOC107406091, LOC107407906, LOC107426833, LOC107435204, LOC107412322, LOC107405735, LOC107423177, LOC107413244,
LOC107413715, LOC107422571, LOC107408784, LOC107407971, LOC107408264, LOC107408900, LOC107415703, LOC107418326, LOC107429705, LOC107418893, LOC107410504, LOC107408892, LOC107409086, LOC107432477, LOC107408719, LOC107427171, LOC107421334, LOC107430674, LOC107427478, LOC107423548, LOC107408026, LOC107427417, LOC107406368, LOC107404380, LOC107419976,
LOC107416420, LOC107430618, LOC107421982, LOC107432976, LOC107404738, LOC107426741, LOC107426227, LOC107412050, LOC107420696, LOC107408854, TRNAK-CUU, LOC107408348, LOC107411733, LOC107416692, LOC107420705, LOC107435430, LOC107432031, LOC107427779, LOC107431994, LOC107409515, LOC107434309, LOC107411750, LOC107420064, LOC107410218, LOC107413088,
LOC107421981, LOC107409365, LOC107432414, LOC107434450, LOC107430448, LOC107432086, LOC107426020, LOC107433353, LOC107409311, LOC107426680, LOC107419931, LOC107416166, LOC107435536, LOC107433673, LOC107407533, LOC107435183, LOC107409304, LOC107422659, LOC107409209, LOC107432726, LOC107403688, LOC107435987, LOC107431363, LOC107409753, LOC107414816,
LOC107434484, LOC107429838, LOC107421660, LOC107411569, LOC107412674, LOC107414315, LOC107408160, LOC107403923, LOC107422632, LOC107409719, LOC107435336, LOC107417921, LOC107408632, LOC107415552, LOC107416369, LOC107411261, LOC107429559, LOC107411046, LOC107411011, LOC107412330, LOC107417179, LOC107410267, LOC107421821, LOC107432960, LOC107408754,
LOC107427327, LOC107414875, LOC107429473, LOC107434162, LOC107405430, LOC107423510, LOC107407562, LOC107408573, LOC107429603, LOC107407950, LOC107414998, LOC107413001, LOC107408075, LOC107408804, LOC107416264, LOC107408487, LOC107432133, LOC107408080, LOC107430148, LOC107420141, LOC107414310, LOC107405686, LOC107409874, LOC107409145, LOC107430322,
LOC107407532, LOC107409728, LOC107425711, LOC107431715, LOC107427993, LOC107407623, LOC107428813, LOC107412334, LOC107420707, LOC107421806, LOC107408061, LOC107409314, LOC107412685, LOC107426745, LOC107408364, LOC107418245, LOC107408366, LOC107431371, LOC107412158, LOC107435316, LOC107432395, LOC107414270, LOC107431720, LOC107412902, LOC107416325,
LOC107408164, LOC107408127, LOC107404779, LOC107423888, LOC107431895, LOC107407818, LOC107419557, LOC107430394, LOC107418327, LOC107416736, LOC107424359, LOC107427833, LOC107429974, LOC107424945, LOC107415462, LOC107421180, LOC107411125, LOC107420416, LOC107406610, LOC107406617, LOC107417335, LOC107409340, LOC107409329, LOC107408274, LOC107417548,
LOC107418294, LOC107412876, LOC107427824, LOC107421714, LOC107407428, LOC107413497, LOC107434875, LOC107428479, LOC107404970, LOC107408737, LOC107427797, LOC107424903, LOC107413329, LOC107413126, LOC107432449, LOC107431989, LOC107408184, LOC107409600, LOC107427502, LOC107420172, LOC107432374, LOC107430802, LOC107430145, LOC107431767, LOC107403576,
LOC107421844, LOC107403570, LOC107426864, LOC107415808, LOC107414934, LOC107435678, LOC107407833, LOC107420966, LOC107424008, LOC107431861, LOC107421894, LOC107404352, LOC107428729, LOC107423957, LOC107406692, LOC107428699, LOC107433089, LOC107431558, LOC107435736, LOC107421936, LOC107407590, LOC107407547, LOC107418490, LOC107409294, LOC107425471,
LOC107422088, LOC107403542, LOC107418213, LOC107433789, LOC107421830, LOC107408037, LOC107422710, LOC107414334, LOC107433599, LOC107428006, LOC107419303, LOC107417440, LOC107418231, LOC107421079, LOC107425158, LOC107417583, LOC107416548, LOC107409128, LOC107408685, LOC107408842, LOC107410864, LOC107434459, LOC107426771, LOC107408190, LOC107408270,
LOC107413619, LOC107420668, LOC107403668, LOC107433041, LOC107416579, LOC107408267, LOC107426597, LOC107404334, LOC107414846, LOC107421200, LOC107427489, LOC107432749, LOC107407167, LOC107409771, LOC107433536, LOC107405352, LOC107407452, LOC107416046, LOC107412710, LOC107409273, LOC107426770, LOC107425267, LOC107409390, LOC107424661, LOC107421997,
LOC107435992, LOC107435873, LOC107408210, LOC107405433, LOC107413876, LOC107405985, LOC107424617, LOC107422166, LOC107421069, LOC107407149, LOC107425584, LOC107416605, LOC107426175, LOC107414020, LOC107431601, LOC107407057, LOC107422925, TRNAS-CGA, LOC107408829, LOC107409533, LOC107428387, LOC107431761, LOC107423599, LOC107426908, LOC107433136,
LOC107417161, LOC107421066, LOC107430445, LOC107408116, LOC107420168, LOC107408645, LOC107408605, LOC107431105, LOC107413208, LOC107433050, LOC107431564, LOC107408266, LOC107410145, LOC107410736, LOC107416969, LOC107408363, LOC107419779, LOC107431794, LOC107405316, LOC107425818, LOC107429179, LOC107429094, LOC107409187, LOC107419952, LOC107429227,
LOC107413342, LOC107407741, LOC107408200, LOC107413951, LOC107431636, LOC107405747, LOC107430800, LOC107428315, LOC107405448, LOC107404639, LOC107409025, LOC107408045, LOC107406255, LOC107409646, LOC107425838, LOC107416971, LOC107404020, LOC107425247, LOC107426838, LOC107432867, LOC107408471, LOC107430801, LOC107430898, LOC107431801, LOC107408102,
LOC107411020, LOC107416176, LOC107408710, LOC107434155, LOC107422448, LOC107409119, LOC107417941, LOC107414622, LOC107408888, LOC107409428, LOC107405412, LOC107408237, LOC107415060, LOC107432301, LOC107407587, LOC107404984, LOC107419214, LOC107434036, LOC107424524, LOC107418672, LOC107417386, LOC107427288, LOC107408744, LOC107421672, LOC107404196,
LOC107427401, LOC107422917, LOC107419360, LOC107416012, LOC107428849, LOC107404115, LOC107427068, LOC107411173, LOC107433989, LOC107421688, LOC107431831, LOC107403544, LOC107408113, LOC107423714, LOC107417527, LOC107405138, LOC107430149, LOC107431286, LOC107418283, LOC107409647, LOC107413261, LOC107417910, LOC107409127, LOC107415526, LOC107412200,
LOC107410594, LOC107406272, LOC107426563, LOC107418884, LOC107426099, LOC107433701, LOC107419284, LOC107428183, TRNAR-UCU, LOC107419254, LOC107429585, LOC107415966, LOC107432032, LOC107428907, LOC107420932, LOC107427388, LOC107421656, LOC107417381, LOC107418194, LOC107409066, LOC107419030, LOC107409399, LOC107414623, LOC107405170, LOC107417713,
LOC107403757, LOC107431472, LOC107409590, LOC107435089, LOC107432584, LOC107408749, LOC107410060, LOC107411529, LOC107405326, LOC107423037, LOC107407952, LOC107416295, LOC107419629, LOC107434072, LOC107425271, LOC107408369, LOC107431072, LOC107425452, LOC107420542, LOC107423687, LOC107423002, LOC107423952, LOC107428731, LOC107412206, LOC107424713,
LOC107416685, LOC107422256, LOC107409213, LOC107420880, LOC107416005, LOC107425317, LOC107409387, LOC107433887, LOC107409038, LOC107408140, LOC107434055, LOC107413374, LOC107412496, LOC107409375, LOC107428742, LOC107410455, LOC107409654, TRNAL-UAG, LOC107407556, LOC107428835, LOC107404926, LOC107428128, LOC107422900, LOC107414629, LOC107406345,
LOC107409742, LOC107418882, LOC107408458, LOC107412393, LOC107419751, LOC107414475, LOC107409501, LOC107421738, LOC107408039, LOC107431768, LOC107410072, LOC107424513, LOC107426856, LOC107409967, LOC107421094, LOC107408307, LOC107425246, LOC107408603, LOC107409376, LOC107408263, LOC107413209, LOC107418317, LOC107406432, LOC107425046, LOC107422453,
LOC107411500, LOC107424522, LOC107408226, LOC107419378, LOC107415400, LOC107419717, LOC107421273, LOC107418825, LOC107434351, LOC107435392, LOC107415781, LOC107418978, LOC107408357, LOC107410484, LOC107411098, LOC107408044, LOC107434716, LOC107430058, LOC107417670, LOC107409042, LOC107407482, LOC107408566, LOC107431752, LOC107412950, LOC107414458,
LOC107429942, LOC107425504, LOC107420427, LOC107412139, LOC107408053, LOC107408277, LOC107423108, LOC107421888, LOC107408536, LOC107419567, LOC107412658, LOC107434470, LOC107408562, LOC107421674, LOC107431911, LOC107413735, LOC107424016, LOC107425906, LOC107427716, LOC107422129, LOC107409196, LOC107434346, LOC107409397, LOC107429913, LOC107427297,
LOC107426135, LOC107425347, LOC107408682, LOC107405596, LOC107407526, LOC107405337, LOC107408569, LOC107429294, LOC107435675, LOC107422255, LOC107419177, LOC107420908, LOC107405942, LOC107426215, LOC107406793, LOC107423169, LOC107435831, LOC107414900, LOC107409664, LOC107417526, LOC107408295, LOC107420973, LOC107434882, LOC107403736, LOC107409714,
LOC107423961, LOC107405963, LOC107405905, LOC107405605, LOC107420211, LOC107408973, LOC107416413, LOC107406724, LOC107409170, LOC107416645, LOC107408032, LOC107426800, LOC107422356, LOC107420490, LOC107409289, LOC107420766, LOC107417698, LOC107415774, LOC107408228, LOC107409543, LOC107411425, LOC107431530, LOC107430291, LOC107406884, LOC107428426,
LOC107429631, LOC107422034, LOC107408866, LOC107416424, LOC107405680, LOC107408359, LOC107427043, LOC107407223, LOC107409517, LOC107414579, LOC107414320, LOC107414149, LOC107409206, LOC107430354, LOC107410099, LOC107432479, LOC107408092, LOC107408484, LOC107411855, LOC107407171, LOC107411443, LOC107432235, LOC107420936, LOC107408111, LOC107410904,
LOC107427156, LOC107429969, LOC107409607, LOC107429684, LOC107408626, LOC107403587, LOC107413110, LOC107426871, LOC107428612, LOC107407425, LOC107419998, LOC107433826, LOC107423181, LOC107404695, LOC107418553, LOC107404559, LOC107407947, LOC107428076, LOC107413157, LOC107431716, LOC107407609, LOC107415660, LOC107407158, LOC107420384, LOC107430077,
LOC107424542, LOC107408046, LOC107421551, LOC107433649, LOC107410180, LOC107407742, LOC107409133, LOC107405421, LOC107409677, LOC107422956, LOC107426091, LOC107433658, LOC107410733, TRNAT-UGU, LOC107430623, LOC107407356, LOC107409054, LOC107414456, LOC107407975, LOC107421201, LOC107417003, LOC107413260, LOC107429531, LOC107412645, LOC107409949,
LOC107409623, LOC107407370, LOC107410954, LOC107418035, LOC107408319, LOC107428969, LOC107415152, LOC107408395, LOC107405137, LOC107427549, LOC107409549, LOC107407828, LOC107423987, LOC107427052, LOC107423308, LOC107417509, LOC107426461, LOC107420954, LOC107429820, LOC107428321, LOC107434501, LOC107413172, LOC107424243, LOC107409678, LOC107433163,
LOC107433104, LOC107418942, LOC107420555, LOC107419824, LOC107418049, LOC107425168, LOC107412834, LOC107408422, LOC107408702, LOC107423454, LOC107417530, LOC107411641, LOC107435090, LOC107420441, LOC107420073, LOC107417358, LOC107426957, LOC107424796, LOC107423243, LOC107408405, LOC107411768, LOC107403896, LOC107409616, LOC107433386, LOC107408704,
LOC107417781, LOC107416835, LOC107424198, LOC107420957, LOC107422480, LOC107409421, LOC107408499, LOC107413915, LOC107430320, LOC107425136, LOC107409672, LOC107433978, LOC107407326, LOC107435320, LOC107425565, LOC107405571, LOC107409962, LOC107406805, LOC107417655, LOC107425113, LOC107404758, LOC107421478, LOC107431315, LOC107408269, LOC107409087,
LOC107408321, LOC107434349, LOC107407849, LOC107429181, LOC107408396, LOC107405398, LOC107405582, LOC107433884, LOC107423710, LOC107408047, LOC107431950, LOC107431803, LOC107416252, LOC107420263, LOC107413301, LOC107413476, LOC107404397, LOC107407159, LOC107430079, LOC107427160, LOC107419012, LOC107430184, LOC107433942, LOC107424747, LOC107429138,
LOC107425693, LOC107429196, LOC107404218, LOC107413106, LOC107409557, LOC107432724, LOC107432471, LOC107415698, LOC107411697, LOC107435854, LOC107429929, LOC107408927, LOC107427957, LOC107419678, LOC107410451, LOC107407624, LOC107433038, LOC107413068, LOC107415800, LOC107433677, LOC107421571, LOC107423285, LOC107435283, LOC107435918, LOC107408415,
LOC107425324, LOC107429421, LOC107431780, LOC107405936, LOC107409690, LOC107414260, LOC107419810, LOC107421882, LOC107409055, LOC107430873, LOC107410346, LOC107418667, LOC107426029, LOC107418266, LOC107406889, LOC107407251, LOC107408101, LOC107421398, LOC107414782, LOC107427820, LOC107421125, LOC107408318, LOC107407858, LOC107406070, LOC107416555,
LOC107407626, LOC107409601, LOC107414942, LOC107414706, LOC107420191, LOC107434852, LOC107429600, LOC107428125, LOC107420015, LOC107408640, TRNAT-GGU, LOC107433148, LOC107435131, LOC107418901, LOC107406958, LOC107404164, LOC107411861, LOC107410905, LOC107433205, LOC107421510, LOC107404461, LOC107425413, LOC107407877, LOC107432680, LOC107428420,
LOC107406424, LOC107414180, LOC107409455, LOC107412742, LOC107434857, LOC107426346, LOC107424430, LOC107418571, LOC107408985, LOC107408389, LOC107410926, LOC107423113, LOC107411675, LOC107432048, LOC107425888, LOC107433329, LOC107403384, LOC107406076, LOC107408588, LOC107429892, LOC107403871, LOC107422908, LOC107416334, LOC107423416, LOC107421934,
LOC107406975, LOC107408003, LOC107428453, LOC107408272, LOC107426233, LOC107409464, LOC107408696, LOC107424718, LOC107413399, LOC107407188, LOC107408114, LOC107406142, LOC107409341, LOC107431922, LOC107405237, LOC107414602, LOC107432217, LOC107424171, LOC107408147, LOC107412295, LOC107426037, LOC107417308, LOC107431231, LOC107406203, LOC107422399,
LOC107412356, LOC107414403, LOC107409486, LOC107409151, LOC107432838, LOC107409321, LOC107418382, LOC107428215, LOC107404800, LOC107408385, LOC107409706, LOC107429148, LOC107407907, LOC107409808, LOC107414410, LOC107420189, LOC107416602, LOC107428324, LOC107409082, LOC107404123, LOC107430278, LOC107405669, LOC107428917, LOC107407475, LOC107416093,
LOC107413727, LOC107407116, LOC107420126, LOC107403421, LOC107415762, LOC107408126, LOC107425790, LOC107406057, LOC107409796, LOC107428352, LOC107415123, LOC107432141, LOC107431121, LOC107408390, LOC107409458, LOC107417072, LOC107415825, LOC107424027, LOC107409111, LOC107408429, LOC107406332, LOC107408506, LOC107421013, LOC107431875, LOC107408438,
LOC107408085, LOC107430968, LOC107408354, LOC107405052, LOC107408244, LOC107413427, LOC107414258, LOC107406420, LOC107406296, LOC107431490, LOC107428688, LOC107426442, LOC107425558, LOC107420609, LOC107421264, LOC107414695, LOC107411135, LOC107405711, LOC107424949, LOC107405743, LOC107433459, LOC107421701, LOC107414985, LOC107435940, LOC107404101,
LOC107416430, LOC107414128, LOC107413203, LOC107409094, LOC107419610, LOC107408976, LOC107407984, LOC107414554, LOC107410525, LOC107409674, LOC107408420, LOC107426062, LOC107411574, LOC107413863, LOC107420873, LOC107420614, LOC107423414, LOC107427690, LOC107427405, LOC107425680, LOC107427864, LOC107408933, LOC107409194, LOC107421491, LOC107417550,
LOC107433706, LOC107427631, LOC107419627, LOC107418020, LOC107415451, LOC107415655, LOC107408994, LOC107433523, LOC107435487, LOC107420052, LOC107409027, LOC107433495, LOC107415738, LOC107409238, LOC107419733, LOC107429370, LOC107411203, LOC107423742, LOC107404888, LOC107408679, LOC107407927, LOC107409386, LOC107417135, LOC107424059, LOC107410185,
LOC107420952, LOC107407596, LOC107420658, LOC107408206, LOC107403853, LOC107421318, LOC107416832, LOC107408717, LOC107408613, LOC107421199, LOC107431713, LOC107420933, LOC107404225, LOC107407258, LOC107433478, LOC107408668, LOC107409139, LOC107409248, LOC107407620, LOC107415890, LOC107416337, LOC107406259, LOC107431785, LOC107435115, LOC107408308,
TRNAE-UUC, LOC107411943, LOC107430845, LOC107409189, LOC107414678, LOC107434245, LOC107417545, LOC107421563, LOC107408353, LOC107408587, LOC107424670, LOC107426691, LOC107420286, LOC107405641, LOC107419333, LOC107409067, LOC107408538, LOC107433314, LOC107407827, LOC107406145, LOC107434588, LOC107412476, LOC107430373, LOC107419796, LOC107435901,
LOC107411664, LOC107434836, LOC107407961, LOC107416714, LOC107432730, LOC107408260, LOC107405768, LOC107434561, LOC107416629, LOC107418286, LOC107416363, LOC107408972, LOC107419682, LOC107406248, LOC107421294, LOC107403254, LOC107433203, LOC107422682, LOC107431473, LOC107405388, LOC107419522, LOC107408711, LOC107415501, LOC107424819, LOC107426723,
LOC107429692, LOC107407120, LOC107410257, LOC107407625, LOC107421213, LOC107418233, LOC107408583, LOC107426919, LOC107412602, LOC107413729, LOC107431965, LOC107420396, LOC107409198, LOC107407244, LOC107420105, LOC107419867, LOC107413538, LOC107409383, LOC107407980, LOC107422357, LOC107427212, LOC107404595, LOC107418267, LOC107427959, LOC107423363,
LOC107425161, LOC107413687, LOC107408383, LOC107434467, LOC107411079, LOC107407681, LOC107428303, LOC107432298, LOC107431711, LOC107412136, LOC107418232, LOC107407202, LOC107404325, LOC107404235, LOC107408423, LOC107430404, LOC107410066, LOC107403559, LOC107415578, LOC107434495, LOC107416416, LOC107412145, LOC107431567, LOC107421772, LOC107430311,
LOC107433146, LOC107408652, LOC107404725, LOC107413927, LOC107413944, LOC107416239, LOC107418964, LOC107435272, LOC107403449, LOC107412714, LOC107434808, LOC107408060, LOC107414520, LOC107418904, LOC107412836, LOC107407880, LOC107429229, LOC107415450, LOC107415379, LOC107422335, LOC107409411, LOC107428633, LOC107415528, LOC107418025, LOC107431224,
LOC107407195, LOC107434238, LOC107418420, LOC107415371, LOC107408475, LOC107409583, LOC107412339, LOC107407496, LOC107406751, LOC107435782, LOC107406195, LOC107409336, LOC107419636, LOC107411623, LOC107430966, LOC107419006, LOC107415415, LOC107425624, LOC107420774, LOC107409228, LOC107435998, LOC107406915, LOC107433683, LOC107410924, LOC107412256,
LOC107414062, LOC107428222, LOC107435515, LOC107407634, LOC107434200, LOC107433750, LOC107408049, LOC107412823, LOC107425011, LOC107411495, LOC107409507, LOC107407751, LOC107415381, LOC107423928, LOC107409068, LOC107424115, LOC107417465, LOC107407794, LOC107422699, LOC107422665, LOC107433921, LOC107409568, LOC107415788, LOC107408944, LOC107412478,
LOC107434887, LOC107417930, LOC107419370, LOC107407441, LOC107409563, LOC107409666, LOC107416386, LOC107409581, LOC107416542, LOC107409366, LOC107405693, LOC107435718, LOC107408391, LOC107410506, LOC107421223, LOC107416323, LOC107423255, LOC107420251, LOC107408470, LOC107424421, LOC107425678, LOC107415421, LOC107432755, LOC107405392, LOC107418127,
LOC107405886, LOC107411862, LOC107408552, LOC107411562, LOC107412649, LOC107410341, LOC107426036, LOC107423168, LOC107419900, LOC107434073, LOC107408986, LOC107406688, LOC107413981, LOC107409114, LOC107408971, LOC107409875, LOC107408089, LOC107427085, LOC107423585, LOC107413734, LOC107408918, LOC107412493, LOC107432006, LOC107408356, LOC107419953,
LOC107418062, LOC107431045, LOC107422569, LOC107434101, LOC107408893, LOC107414578, LOC107429703, LOC107429825, LOC107415645, LOC107428248, LOC107407457, LOC107414153, LOC107429247, LOC107428414, LOC107409267, LOC107409938, LOC107428609, LOC107421153, LOC107405906, LOC107426590, LOC107403382, LOC107423234, LOC107433179, LOC107408619, LOC107409463,
LOC107415160, LOC107407856, LOC107419271, LOC107421904, LOC107412518, LOC107412287, LOC107405635, TRNAA-CGC, LOC107408036, LOC107429549, LOC107423009, LOC107408406, LOC107407972, LOC107409171, LOC107434460, LOC107435231, LOC107404953, LOC107403430, LOC107415550, LOC107430272, LOC107403408, LOC107430464, LOC107403266, LOC107412445, LOC107422241,
LOC107422240, LOC107417716, LOC107415670, LOC107433256, LOC107417963, LOC107409150, LOC107408627, LOC107424603, LOC107432483, LOC107432807, LOC107428066, LOC107428195, LOC107413584, LOC107428584, LOC107417371, LOC107411078, LOC107414588, LOC107431212, LOC107434614, LOC107409453, LOC107421037, LOC107407919, LOC107406689, LOC107419070, LOC107409134,
LOC107423950, LOC107412808, LOC107414279, LOC107429566, LOC107418321, LOC107415583, LOC107409300, LOC107409698, LOC107408022, LOC107432962, LOC107426881, LOC107408699, LOC107433302, LOC107409001, LOC107435156, LOC107430501, LOC107419127, LOC107415683, LOC107429637, LOC107431632, LOC107408472, LOC107432091, LOC107418815, LOC107412748, LOC107434120,
LOC107417259, LOC107409905, LOC107410362, LOC107413163, LOC107404321, LOC107409095, LOC107410219, LOC107409943, LOC107408683, LOC107416517, LOC107411321, LOC107418927, LOC107408236, LOC107408302, LOC107427782, LOC107409003, LOC107406736, LOC107415876, LOC107424637, LOC107407978, LOC107408753, LOC107435759, LOC107408368, LOC107407916, LOC107409449,
LOC107409686, LOC107411640, LOC107419186, LOC107435383, LOC107408355, LOC107411032, LOC107422216, LOC107407953, LOC107432280, LOC107430179, LOC107403691, LOC107410537, LOC107427394, LOC107407245, LOC107405491, LOC107406814, LOC107406106, LOC107427418, LOC107410577, LOC107406582, LOC107406749, LOC107433358, LOC107409135, LOC107409388, LOC107435456,
LOC107420691, LOC107435124, LOC107412271, LOC107408081, LOC107435140, LOC107403936, LOC107421343, LOC107428043, LOC107424315, LOC107435781, LOC107409050, LOC107409069, LOC107418561, LOC107404553, LOC107409400, LOC107435317, LOC107405778, LOC107415263, LOC107403750, LOC107425354, LOC107406910, LOC107407903, LOC107419748, LOC107409231, LOC107411333,
LOC107415139, LOC107408033, LOC107428345, LOC107407902, LOC107429641, LOC107423382, LOC107405139, LOC107426441, LOC107423375, LOC107419593, LOC107413711, LOC107409569, LOC107435380, LOC107429223, LOC107415358, LOC107416636, LOC107415075, LOC107423162, TRNAP-AGG, LOC107425899, LOC107430830, LOC107413664, LOC107431972, LOC107425462, LOC107403580,
LOC107423797, LOC107405903, LOC107408670, LOC107427488, LOC107430535, LOC107408446, LOC107406327, LOC107425673, LOC107406556, LOC107409460, LOC107427870, LOC107429766, LOC107407875, LOC107413214, LOC107414653, LOC107407917, LOC107407246, LOC107420901, LOC107433366, LOC107403463, LOC107420347, LOC107422403, LOC107426580, LOC107416501, LOC107432627,
LOC107420893, LOC107424314, LOC107432230, LOC107410195, LOC107435193, LOC107433780, LOC107409253, LOC107409725, LOC107423293, LOC107423655, LOC107429081, LOC107419729, LOC107432312, LOC107408261, LOC107415423, LOC107435434, LOC107426623, LOC107408796, LOC107432079, LOC107415035, LOC107430449, LOC107408421, LOC107408073, LOC107406305, LOC107411112,
LOC107408648, LOC107411034, LOC107411488, LOC107433122, LOC107423996, LOC107414800, LOC107434438, LOC107408227, LOC107409243, LOC107408304, LOC107410576, LOC107432817, LOC107429550, LOC107410682, LOC107422715, LOC107416091, LOC107409256, LOC107433384, LOC107408296, LOC107413210, LOC107425038, LOC107408430, LOC107405856, LOC107418957, LOC107422007,
LOC107432595, LOC107415978, LOC107408917, LOC107408393, LOC107405136, LOC107416362, LOC107413317, LOC107418890, LOC107421759, LOC107431758, LOC107404760, LOC107431355, LOC107434277, LOC107412584, LOC107433640, LOC107407760, LOC107427317, LOC107422363, LOC107435126, LOC107412566, LOC107408826, LOC107422771, LOC107420967, LOC107412455, LOC107434043,
LOC107409371, LOC107417766, LOC107420523, LOC107433086, LOC107408209, LOC107419774, LOC107420920, LOC107421876, LOC107408551, LOC107427821, LOC107418536

Regulon: LOC107414106 targets
Product: ethylene-responsive transcription factor ERF105
